Organism: Theobroma cacao
Source: CocoaCyc enzyme list, placed on PMN pathways by enzyme name (computationally predicted pathway/genome database)

Reactions in order:
1. baicalin + H2O => baicalein + D-glucopyranuronate (EC 3.2.1.167)
   no enzyme is linked to this step in the database
2. baicalein + hydrogen peroxide => 6,7-dehydrobaicalein + 2 H2O (EC 1.11.1.7)
   enzyme: baicalein peroxidase, encoded by Thecc.10G173800

Genes (1): Thecc.10G173800

The pathway described above is: baicalein degradation (hydrogen peroxide detoxification)

Identifier: PWY-7214
Pathway class: Phenylpropanoid Derivative Degradation; Reactive Oxygen Species Degradation
Linked pathways: baicalin -> baicalein metabolism
Expected taxonomic range: Viridiplantae
Expected taxonomic range: Viridiplantae
References: PMID 12232215, 2152793, 20870416, 8593473, 10858442, 9575222, 10473572, 2643477

Summary (from the reference record of this pathway):
The degradation of baicalein, a main flavone found in the genus Scutellaria, is part of a novel and rapid detoxification process of hydrogen peroxide generated in oxidative bursts. Oxidative bursts are caused by mechanical damage or pathogen attacks and constitute a first response in plant defense [PMID 12232215]. Reactive oxygen species (ROS) are known to inhibit spore germination of fungal pathogens and are generally recognized for lowering pathogen viability. However, if not maintained at a non-lethal level hydrogen peroxide may cause irreparable oxidative damage to its host. Except for the hypersensitive response, which causes the death of host cells and creates a barrier against pathogens [PMID 2152793], plants need to keep a low level of ROS through the enzymatic action of peroxidases and catalases [PMID 20870416]. The first step in the pathway is the deglucuronidation of baicalin to baicalein catalyzed by the baicalin β-D-glucuronidase (baicalinase) (see baicalein metabolism), [PMID 8593473], [PMID 10858442]. This reaction produces baicalein which is an potent antifungal and antiviral agent. In addition baicalein is, besides luteolin, also the only substrate for anionic cell-wall associated peroxidases which catalyze its oxidation to 6,7-dehydrobaicalein. Three baicalein specific peroxidases have been cloned and characterized to date [PMID 9575222] [PMID 10473572]. Peroxidase 1 is special in a sense that, upon stress, it not only acts as an enzyme but also as an structural protein that covalently cross-links with lignincellulose and in doing so reinforces the stability of the cell wall. In the presence of hydrogen peroxide peroxidase 1 becomes insoluble, hence, acts like defense-related structural proteins (extensins and proline-rich proteins) [PMID 2643477]. This reaction is catalyzed by peroxidase itself and efficiently consummates hydrogen peroxide. The other two baicalein specific peroxidases (peroxidase 2 and 3) remain soluble upon stress, hence act not as structural proteins but also efficiently detoxify hydrogen peroxide. The pathway is activated in a short time after exposure to stress. It was proposed that the constitutive presence of the peroxidases and the substrates, i.e. baicalein allow for such a rapid response as the peroxidases are not up-regulated under stress [PMID 10473572].
